Organism: Calamus simplicifolius
Source: MapMan bin assignment (PLAZA 5.0)

Genes assigned to this bin (31):
CALSI_Maker00021208, CALSI_Maker00022636, CALSI_Maker00010186, CALSI_Maker00039658, CALSI_Maker00011440, CALSI_Maker00041361, CALSI_Maker00025595, CALSI_Maker00046319, CALSI_Maker00003955, CALSI_Maker00025338, CALSI_Maker00005304, CALSI_Maker00013765, CALSI_Maker00014576, CALSI_Maker00025597, CALSI_Maker00036791, CALSI_Maker00041799, CALSI_Maker00008270, CALSI_Maker00046286, CALSI_Maker00049207, CALSI_Maker00035995, CALSI_Maker00025335, CALSI_Maker00005657, CALSI_Maker00003366, CALSI_Maker00025024, CALSI_Maker00009379,
CALSI_Maker00013819, CALSI_Maker00045568, CALSI_Maker00045562, CALSI_Maker00041372, CALSI_Maker00027860, CALSI_Maker00014143

MapMan bin: Lipid metabolism > fatty acid biosynthesis > endoplasmic reticulum-localized fatty acid elongase (FAE) system > fatty acid elongation complex > condensing enzyme activities > 3-ketoacyl-CoA synthase (KCS)
Identifier: 5.1.6.1.4.1
Parent bin: Lipid metabolism > fatty acid biosynthesis > endoplasmic reticulum-localized fatty acid elongase (FAE) system > fatty acid elongation complex > condensing enzyme activities
